Organism: Brachypodium distachyon
Source: MapMan bin assignment (PLAZA 5.0)

Genes assigned to this bin (3):
- LOC100840623 (glycosylphosphatidylinositol anchor attachment 1 protein)
- Bradi1g59213
- Bradi1g16151

MapMan bin: Protein modification > lipidation > glycophosphatidylinositol (GPI) anchor addition > GPI transamidase complex > component GAA1
Identifier: 18.3.4.2.5
Parent bin: Protein modification > lipidation > glycophosphatidylinositol (GPI) anchor addition > GPI transamidase complex
